Path2Models BMID000000140914: Histidine metabolism
Organism: Xanthomonas albilineans (strain GPE PC73 / CFBP 7063)
20 reactions and 30 genes.
The model assigns no subsystems; reactions are grouped by the KEGG pathway of their KEGG reaction, so a group may be only a fragment of its pathway. Arrows are two-way because the pipeline did not curate directions.

1. 4-imidazolone-5-propanoate amidohydrolase (MNXR55662_i), EC 3.5.2.7
   H(+) + H2O + 4-Imidazolone-5-propanoate <-> H(+) + N-formimidoyl-L-glutamate(1-)  (intracellular)
   Genes: XALc_1716 or MetaCyc_GJN1_1713_MONOMER

2. N-Formimino-L-glutamate formiminohydrolase (MNXR33152_i), EC 3.5.3.8
   H2O + N-formimidoyl-L-glutamate(1-) <-> formamide + L-glutamate  (intracellular)
   Genes: XALc_1718 or MetaCyc_GJN1_1715_MONOMER

3. 5-Amino-2-oxopentanoate:2-oxoglutarate aminotransferase (MNXR31722_i), EC 2.6.1.9
   3-(imidazol-4-yl)-2-oxopropyl phosphate(2-) + L-glutamate <-> L-histidinol phosphate(1-) + 2-oxoglutarate  (intracellular)
   Genes: XALc_1255 or XALc_1730 or MetaCyc_GJN1_1254_MONOMER or MetaCyc_GJN1_1727_MONOMER

4. R00270 (MNXR14553_i)
   H(+) + H2O + 4-oxoglutaramate <-> H(+) + NH4(+) + 2-oxoglutarate  (intracellular)

5. L-histidine ammonia-lyase (urocanate-forming) (MNXR2963_i), EC 4.3.1.3
   NH4(+) + trans-urocanate <-> L-histidine zwitterion  (intracellular)
   Genes: XALc_1717 or MetaCyc_GJN1_1714_MONOMER

6. L-histidinal:NAD+ oxidoreductase (MNXR59227_i), EC 1.1.1.23
   H2O + L-histidinal + NAD(+) <-> 2 H(+) + NADH(2-) + L-histidine zwitterion  (intracellular)
   Genes: XALc_1254 or MetaCyc_GJN1_1253_MONOMER

7. Imidazole acetaldehyde:NAD+ oxidoreductase (MNXR3098_i), EC 1.2.1.3
   2 H(+) + NADH(2-) + imidazole-4-acetate <-> imidazole-4-acetaldehyde + H2O + NAD(+)  (intracellular)
   Genes: XALc_1221 or MetaCyc_GJN1_1047_MONOMER

8. L-Histidinol:NAD+ oxidoreductase (MNXR58251_i), EC 1.1.1.23
   H(+) + NADH(2-) + L-histidinal <-> L-histidinol(1+) + NAD(+)  (intracellular)
   Genes: XALc_1254 or MetaCyc_GJN1_1253_MONOMER

9. L-Histidinol-phosphate phosphohydrolase (MNXR2969_i), EC 3.1.3.15
   L-histidinol(1+) + phosphate <-> L-histidinol phosphate(1-) + H2O  (intracellular)
   Genes: XALc_1256 or MetaCyc_GJN1_1255_MONOMER

10. N-Formimino-L-glutamate iminohydrolase (MNXR2274_i), EC 3.5.3.13
   H2O + N-formimidoyl-L-glutamate(1-) <-> N-formyl-L-glutamate(2-) + NH4(+)  (intracellular)
   Genes: MetaCyc_GJN1_1712_MONOMER

11. N-Formyl-L-glutamate amidohydrolase (MNXR31971_i), EC 3.5.1.68
   formate + L-glutamate <-> N-formyl-L-glutamate(2-) + H2O  (intracellular)
   Genes: MetaCyc_GJN1_462_MONOMER

12. R04558 (MNXR31741_i), EC 2.4.2.-, 4.1.3.-
   H(+) + D-erythro-1-(imidazol-4-yl)glycerol 3-phosphate(2-) + 5-amino-1-(5-phospho-D-ribosyl)imidazole-4-carboxamide(2-) + L-glutamate <-> 5-[(5-phospho-1-deoxy-D-ribulos-1-ylimino)methylamino]-1-(5-phospho-D-ribosyl)imidazole-4-carboxamide + L-glutamine zwitterion  (intracellular)
   Genes: XALc_1259 or XALc_1257 or MetaCyc_GJN1_1256_MONOMER or MetaCyc_GJN1_1258_MONOMER

13. N-(5'-Phospho-D-ribosylformimino)-5-amino-1- (5''-phospho-D-ribosyl)-4-imidazolecarboxamide ketol-isomerase (MNXR4439_i), EC 5.3.1.16
   1-(5-phospho-D-ribosyl)-5-[(5-phospho-D-ribosylamino)methylideneamino]imidazole-4-carboxamide(4-) <-> 5-[(5-phospho-1-deoxy-D-ribulos-1-ylimino)methylamino]-1-(5-phospho-D-ribosyl)imidazole-4-carboxamide  (intracellular)
   Genes: XALc_1258 or MetaCyc_GJN1_1257_MONOMER

14. 5-Formiminotetrahydrofolate:L-glutamate N-formiminotransferase (MNXR32839_i), EC 2.1.2.5, 4.3.1.4
   L-glutamate + 5-formimidoyltetrahydrofolate(2-) <-> N-formimidoyl-L-glutamate(1-) + (6S)-5,6,7,8-tetrahydrofolate  (intracellular)
   Genes: XALc_1718

15. 4,5-Dihydro-4-oxo-5-imidazolepropanoate hydro-lyase (MNXR56038_i), EC 4.2.1.49
   H(+) + 4-Imidazolone-5-propanoate <-> H(+) + H2O + trans-urocanate  (intracellular)
   Genes: XALc_1719 or MetaCyc_GJN1_1716_MONOMER

16. 1-(5-phospho-D-ribosyl)-ATP:diphosphate phospho-alpha-D-ribosyl-transferase (MNXR55088_i), EC 2.4.2.17
   ATP + 5-phosphoribosyl diphosphate <-> diphosphate(3-) + 1-(5-phospho-D-ribosyl)-ATP  (intracellular)
   Genes: XALc_1253 or MetaCyc_GJN1_1252_MONOMER

17. Phosphoribosyl-ATP pyrophosphohydrolase (MNXR4426_i), EC 3.6.1.31
   H(+) + diphosphate(3-) + 1-(5-phosphoribosyl)-5'-AMP <-> 1-(5-phospho-D-ribosyl)-ATP + H2O  (intracellular)
   Genes: XALc_1260 or MetaCyc_GJN1_1259_MONOMER

18. D-erythro-1-(Imidazol-4-yl)glycerol 3-phosphate hydro-lyase (MNXR3090_i), EC 4.2.1.19
   3-(imidazol-4-yl)-2-oxopropyl phosphate(2-) + H2O <-> D-erythro-1-(imidazol-4-yl)glycerol 3-phosphate(2-)  (intracellular)
   Genes: XALc_1256 or MetaCyc_GJN1_1255_MONOMER

19. 1-(5-phospho-D-ribosyl)-AMP 1,6-hydrolase (MNXR4424_i), EC 3.5.4.19
   1-(5-phospho-D-ribosyl)-5-[(5-phospho-D-ribosylamino)methylideneamino]imidazole-4-carboxamide(4-) <-> 1-(5-phosphoribosyl)-5'-AMP + H2O  (intracellular)
   Genes: XALc_1260 or MetaCyc_GJN1_1259_MONOMER

20. R04282 (MNXR59621_i)
   H(+) + H2O + 4-Imidazolone-5-propanoate <-> H(+) + formyl-isoglutamine  (intracellular)

Genes: XALc_1718, MetaCyc_GJN1_1715_MONOMER, XALc_1716, MetaCyc_GJN1_1713_MONOMER, XALc_1719, MetaCyc_GJN1_1716_MONOMER, XALc_1717, MetaCyc_GJN1_1714_MONOMER, XALc_1221, MetaCyc_GJN1_1047_MONOMER, XALc_1253, MetaCyc_GJN1_1252_MONOMER, XALc_1254, MetaCyc_GJN1_1253_MONOMER, XALc_1256, MetaCyc_GJN1_1255_MONOMER, XALc_1255, XALc_1730, MetaCyc_GJN1_1254_MONOMER, MetaCyc_GJN1_1727_MONOMER, XALc_1258, MetaCyc_GJN1_1257_MONOMER, XALc_1260, MetaCyc_GJN1_1259_MONOMER, XALc_1259, XALc_1257, MetaCyc_GJN1_1256_MONOMER, MetaCyc_GJN1_1258_MONOMER, MetaCyc_GJN1_1712_MONOMER, MetaCyc_GJN1_462_MONOMER